Pathway: Cyanoamino acid metabolism - Marvinbryantia formatexigens
KEGG pathway mfor00460
Organism: Marvinbryantia formatexigens (Prokaryotes > Bacteria > Clostridia > Marvinbryantia)
Genes are placed on KEGG's reference pathway by orthology. The organism may not use every step.
Only part of this genome's gene assignments is listed here.
Class: Metabolism > Metabolism of other amino acids

[Reactions]
  L-Aspartate => L-Asparagine. ATP + L-Aspartate + Ammonia <=> AMP + Diphosphate + L-Asparagine (R00483, EC 6.3.1.1). Catalysed by aspartate--ammonia ligase: asnA (NQ534_20935).
  L-Asparagine => L-Aspartate. L-Asparagine + H2O <=> L-Aspartate + Ammonia (R00485, EC 3.5.1.1). Catalysed by L-asparaginase: NQ534_07625.
  Dhurrin => (S)-4-Hydroxymandelonitrile. Dhurrin + H2O <=> (S)-4-Hydroxymandelonitrile + beta-D-Glucose (R10035, EC 3.2.1.21). Catalysed by beta-glucosidase: NQ534_03135, NQ534_05135, NQ534_07165, NQ534_13960, NQ534_14550, NQ534_14640, NQ534_16095, NQ534_18005; beta-glucosidase: NQ534_14535.
  Glycine <=> L-Serine. 5,10-Methylenetetrahydrofolate + Glycine + H2O <=> Tetrahydrofolate + L-Serine (R00945, EC 2.1.2.1). Catalysed by glycine hydroxymethyltransferase: NQ534_12990.
  Prunasin => Mandelonitrile. Prunasin + H2O <=> Mandelonitrile + D-Glucose (R02558, EC 3.2.1.21). Catalysed by beta-glucosidase: NQ534_03135, NQ534_05135, NQ534_07165, NQ534_13960, NQ534_14550, NQ534_14640, NQ534_16095, NQ534_18005; beta-glucosidase: NQ534_14535.
  Amygdalin => Prunasin. Prunasin + D-Glucose <=> Amygdalin + H2O (R02985, EC 3.2.1.21). Catalysed by beta-glucosidase: NQ534_03135, NQ534_05135, NQ534_07165, NQ534_13960, NQ534_14550, NQ534_14640, NQ534_16095, NQ534_18005; beta-glucosidase: NQ534_14535.
  Lotaustralin => (2R)-2-Hydroxy-2-methylbutanenitrile. Lotaustralin + H2O <=> (2R)-2-Hydroxy-2-methylbutanenitrile + beta-D-Glucose (R10039, EC 3.2.1.21). Catalysed by beta-glucosidase: NQ534_03135, NQ534_05135, NQ534_07165, NQ534_13960, NQ534_14550, NQ534_14640, NQ534_16095, NQ534_18005; beta-glucosidase: NQ534_14535.
  Linamarin => Acetone cyanohydrin. Linamarin + H2O <=> Acetone cyanohydrin + beta-D-Glucose (R10040, EC 3.2.1.21). Catalysed by beta-glucosidase: NQ534_03135, NQ534_05135, NQ534_07165, NQ534_13960, NQ534_14550, NQ534_14640, NQ534_16095, NQ534_18005; beta-glucosidase: NQ534_14535.
